Organism: Zea mays
Source: MapMan bin assignment (PLAZA 5.0)

Genes assigned to this bin (1):
- LOC100284452 (DNA methyltransferase 1-associated protein 1)

MapMan bin: Chromatin organisation > post-translational histone modification > histone acetylation > NuA4 histone acetyltransferase complex > module shared with NuA4/SWR1 complexes > recruitment factor component SWC4
Identifier: 12.3.1.1.5.3
Parent bin: Chromatin organisation > post-translational histone modification > histone acetylation > NuA4 histone acetyltransferase complex > module shared with NuA4/SWR1 complexes
